Citrate cycle (TCA cycle) - Microbacterium pratiae 2P06AB
KEGG pathway mpra00020
Organism: Microbacterium pratiae 2P06AB
Derived from the reference map by orthology, which does not show that the pathway is active here.
Only part of this genome's gene assignments is listed here.
Class: Metabolism > Carbohydrate metabolism

Reactions
* Enzyme N6-(dihydrolipoyl)lysine <=> Enzyme N6-(lipoyl)lysine. Enzyme N6-(dihydrolipoyl)lysine + NAD+ <=> Enzyme N6-(lipoyl)lysine + NADH + H+ (R07618, EC 1.8.1.4). Catalysed by dihydrolipoyl dehydrogenase: lpdA (AA0Y20_08570), lpdA (AA0Y20_09335).
* Succinyl-CoA <=> Succinate. ATP + Succinate + CoA <=> ADP + Orthophosphate + Succinyl-CoA (R00405, EC 6.2.1.5). Catalysed by succinyl-CoA synthetase alpha subunit: sucD (AA0Y20_15840); succinyl-CoA synthetase beta subunit: sucC (AA0Y20_15845).
